NAD Metabolism in Planococcus antarcticus DSM 14505
Subsystem of EMBL GEMs Planococcus antarcticus DSM 14505, a genome-scale metabolic model of Planococcus antarcticus DSM 14505. It holds 5 reactions and 3 genes.
The model file names no subsystems; reactions are grouped by the subsystem or pathway that their identifiers have in BiGG, VMH, KEGG or MetaCyc, so a group may be only a fragment of its pathway.

1. Nicotinate-mononucleotide adenylyltransferase (NADS2), EC 6.3.5.1
   ATP + Deamino-NAD+ + L-Glutamine + H2O => AMP + L-Glutamate + H+ + Nicotinamide adenine dinucleotide + Diphosphate  (cytosol)
   Genes: WP_006828736.1

2. Nicotinamide ribonucleotide phosphohydrolase (NMNHYD), EC 3.1.3.5
   H2O + NMN => Phosphate + N Ribosylnicotinamide C11H15N2O5  (cytosol)
   Genes: WP_065537103.1

3. Purine nucleoside phosphorylase (PNP), EC 2.4.2.1
   Phosphate + N Ribosylnicotinamide C11H15N2O5 <=> H+ + Nicotinamide + Alpha-D-Ribose 1-phosphate  (cytosol)
   Genes: WP_006831497.1

4. Nicotinate D-ribonucleotide synthase (ATP) (NICRNS), EC 2.7.1.173
   ATP + Nicotinate D-ribonucleoside => ADP + H+ + Nicotinate D-ribonucleotide  (cytosol)
   Genes: WP_065537103.1

5. 5'-nucleotidase (NT5C), EC 3.1.3.5
   H2O + Nicotinate D-ribonucleotide => Phosphate + Nicotinate D-ribonucleoside  (cytosol)

Genes: WP_006828736.1, WP_065537103.1, WP_006831497.1